Organism: Crinalium epipsammum PCC 9333. Proteins placed by automatic annotation (unreviewed entries).

Member: 6-carboxytetrahydropterin synthase (EC 4.1.2.50). Genes: Cri9333_1778 (K9VX27), Cri9333_1974 (K9VZ82)
  7,8-dihydroneopterin 3'-triphosphate + H2O = 6-carboxy-5,6,7,8-tetrahydropterin + triphosphate + acetaldehyde + 2 H(+) [RHEA:27966]
Member: 7-carboxy-7-deazaguanine synthase (EC 4.3.99.3). Genes: queE (Cri9333_3350, K9W417)
  6-carboxy-5,6,7,8-tetrahydropterin + H(+) = 7-carboxy-7-carbaguanine + NH4(+) [RHEA:27974]
Member: 7-cyano-7-deazaguanine synthase (EC 6.3.4.20). Genes: queC (Cri9333_4430, K9W4C8)
  7-carboxy-7-carbaguanine + NH4(+) + 2 ATP = 7-cyano-7-carbaguanine + 2 AMP + 2 diphosphate + 2 H(+) [RHEA:27982]

Pathway: 7-cyano-7-deazaguanine biosynthesis (purine metabolism) in Crinalium epipsammum PCC 9333.
